Organism: Aegilops tauschii
Source: PlantRegMap
Method: promoter scan with the factor's binding motif, no further support

Genes with the motif in their promoter (225):
EPlATAG00000000561, EPlATAG00000000620, EPlATAG00000000785, EPlATAG00000001238, EPlATAG00000001414, EPlATAG00000001661, EPlATAG00000001956, EPlATAG00000002026, EPlATAG00000002128, EPlATAG00000002499, EPlATAG00000002636, EPlATAG00000002859, EPlATAG00000002960, F775_00013, F775_00077, F775_00187, F775_00218, F775_00262, F775_00304, F775_00416, F775_00619, F775_00762, F775_00771, F775_00824, F775_00884,
F775_01035, F775_01442, F775_01648, F775_01652, F775_02057, F775_02268, F775_02325, F775_02410, F775_02559, F775_02737, F775_02763, F775_02983, F775_03040, F775_03123, F775_03258, F775_03369, F775_03456, F775_03469, F775_03491, F775_03495, F775_03708, F775_03955, F775_03978, F775_03980, F775_03989,
F775_04027, F775_04185, F775_04492, F775_05042, F775_05578, F775_05780, F775_05990, F775_06001, F775_06088, F775_06103, F775_06141, F775_06583, F775_06609, F775_07265, F775_07272, F775_07513, F775_07694, F775_07869, F775_08378, F775_08574, F775_08725, F775_09330, F775_09406, F775_09430, F775_09551,
F775_09624, F775_09646, F775_09815, F775_09902, F775_10458, F775_10632, F775_11186, F775_11328, F775_11386, F775_11504, F775_11511, F775_11529, F775_11685, F775_11948, F775_11966, F775_12046, F775_12112, F775_12113, F775_12581, F775_12822, F775_12981, F775_13353, F775_13531, F775_13605, F775_13843,
F775_14102, F775_14141, F775_14696, F775_15122, F775_15736, F775_15950, F775_15958, F775_16022, F775_16258, F775_16437, F775_16442, F775_16712, F775_16744, F775_17037, F775_17169, F775_17340, F775_17421, F775_17455, F775_17538, F775_17686, F775_17829, F775_17998, F775_18003, F775_18105, F775_20117,
F775_20415, F775_20502, F775_20582, F775_20598, F775_20794, F775_20872, F775_20951, F775_21297, F775_22294, F775_22392, F775_22503, F775_22611, F775_22880, F775_23054, F775_23282, F775_23415, F775_23738, F775_23847, F775_24206, F775_24499, F775_24552, F775_24724, F775_25271, F775_25277, F775_25320,
F775_25562, F775_25765, F775_25858, F775_25945, F775_26035, F775_26091, F775_26228, F775_26409, F775_26843, F775_26924, F775_27097, F775_27298, F775_27356, F775_27602, F775_27719, F775_27812, F775_27843, F775_28100, F775_28119, F775_28241, F775_28307, F775_28417, F775_28433, F775_28449, F775_28552,
F775_28778, F775_28861, F775_28927, F775_29124, F775_29254, F775_29339, F775_29523, F775_29912, F775_29944, F775_30088, F775_30224, F775_30583, F775_30753, F775_30791, F775_30803, F775_30838, F775_31103, F775_31459, F775_31617, F775_31889, F775_31917, F775_32015, F775_32186, F775_32329, F775_32581,
F775_32604, F775_32673, F775_32850, F775_32967, F775_33102, F775_42441, F775_42588, F775_42705, F775_43156, F775_43164, F775_43189, F775_43289, F775_43298, F775_43301, F775_43393, F775_43449, F775_43563, F775_43712, F775_43729, F775_43780, F775_43875, F775_43951, F775_52113, F775_52219, F775_52612

Regulon: F775_01256 targets
